Organism: Miscanthus sinensis
Source: MapMan bin assignment (PLAZA 5.0)

Genes assigned to this bin (3):
- Misin07G170200
- Misin07G170100
- Misin13G026000

MapMan bin: Cell cycle organisation > DNA replication > preinitiation > DNA topoisomerase (TOP1)
Identifier: 13.2.1.5
Parent bin: Cell cycle organisation > DNA replication > preinitiation
